Organism: Acromyrmex echinatior. Proteins placed by automatic annotation (unreviewed entries).

Member: deoxyhypusine monooxygenase (EC 1.14.99.29). Genes: G5I_11926 (F4X0Y0)
  [eIF5A protein]-deoxyhypusine + AH2 + O2 = [eIF5A protein]-hypusine + A + H2O [RHEA:14101]

Pathway: eIF5A hypusination (protein modification) in Acromyrmex echinatior.
